MapMan bin: Cell cycle organisation > mitosis and meiosis > meiotic recombination > meiotic crossover > class I interference-sensitive crossover pathway > MSH4-MSH5 Holliday junction stabilizing heterodimer > component MSH4
Species: Helianthus annuus
Database: MapMan bin assignment (PLAZA 5.0)
Identifier: 13.3.5.5.1.2.1
Parent bin: Cell cycle organisation > mitosis and meiosis > meiotic recombination > meiotic crossover > class I interference-sensitive crossover pathway > MSH4-MSH5 Holliday junction stabilizing heterodimer

Genes assigned to this bin (1):
- HanXRQChr06g0164431
